# Folate biosynthesis - Arcanobacterium canis
KEGG pathway acas00790
Organism: Arcanobacterium canis (Prokaryotes > Bacteria > Actinomycetota > Arcanobacterium)
The steps and any description are KEGG's general ones. This genome's genes are matched to them by orthology.
Class: Metabolism > Metabolism of cofactors and vitamins

Tetrahydrofolate biosynthesis, GTP => THF (module M00126, partly present):
Step 1: GTP => Formamidopyrimidine nucleoside triphosphate. GTP + H2O <=> Formamidopyrimidine nucleoside triphosphate (R00428, EC 3.5.4.16). Catalysed by GTP cyclohydrolase IA: folE (P7079_06965).
Step 2: Formamidopyrimidine nucleoside triphosphate => 2,5-Diaminopyrimidine nucleoside triphosphate. Formamidopyrimidine nucleoside triphosphate + H2O <=> 2,5-Diaminopyrimidine nucleoside triphosphate + Formate (R05046, EC 3.5.4.16). Catalysed by GTP cyclohydrolase IA: folE.
Step 3: 2,5-Diaminopyrimidine nucleoside triphosphate <=> 2,5-Diamino-6-(5'-triphosphoryl-3',4'-trihydroxy-2'-oxopentyl)-amino-4-oxopyrimidine (R05048, EC 3.5.4.16). Catalysed by GTP cyclohydrolase IA: folE.
Step 4: 2,5-Diamino-6-(5'-triphosphoryl-3',4'-trihydroxy-2'-oxopentyl)-amino-4-oxopyrimidine => 7,8-Dihydroneopterin 3'-triphosphate. 7,8-Dihydroneopterin 3'-triphosphate + H2O <=> 2,5-Diamino-6-(5'-triphosphoryl-3',4'-trihydroxy-2'-oxopentyl)-amino-4-oxopyrimidine (R04639, EC 3.5.4.16). Catalysed by GTP cyclohydrolase IA: folE.
Step 5: 7,8-Dihydroneopterin 3'-triphosphate => Dihydroneopterin phosphate. Reaction R04638. No gene is listed for this step.
Step 6: Dihydroneopterin phosphate => 7,8-Dihydroneopterin. Reaction R04621. No gene is listed for this step.
Step 7: 7,8-Dihydroneopterin => 6-(Hydroxymethyl)-7,8-dihydropterin. 7,8-Dihydroneopterin <=> Glycolaldehyde + 6-(Hydroxymethyl)-7,8-dihydropterin (R03504, EC 4.1.2.25). Catalysed by dihydroneopterin aldolase / 2-amino-4-hydroxy-6-hydroxymethyldihydropteridine diphosphokinase: folK (P7079_06955).
Step 8: 6-(Hydroxymethyl)-7,8-dihydropterin => 6-Hydroxymethyl-7,8-dihydropterin diphosphate. ATP + 6-(Hydroxymethyl)-7,8-dihydropterin <=> AMP + 6-Hydroxymethyl-7,8-dihydropterin diphosphate (R03503, EC 2.7.6.3). Catalysed by dihydroneopterin aldolase / 2-amino-4-hydroxy-6-hydroxymethyldihydropteridine diphosphokinase: folK.
Step 9: From the product of step 7: 6-(Hydroxymethyl)-7,8-dihydropterin => Dihydropteroate. 6-(Hydroxymethyl)-7,8-dihydropterin + 4-Aminobenzoate <=> Dihydropteroate + H2O (R03066, EC 2.5.1.15). Catalysed by dihydropteroate synthase: folP (P7079_06960).
Step 10: From the product of step 8: 6-Hydroxymethyl-7,8-dihydropterin diphosphate => Dihydropteroate. 6-Hydroxymethyl-7,8-dihydropterin diphosphate + 4-Aminobenzoate <=> Diphosphate + Dihydropteroate (R03067, EC 2.5.1.15). Catalysed by dihydropteroate synthase: folP.
Step 11: Dihydropteroate => Dihydrofolate. ATP + Dihydropteroate + L-Glutamate <=> ADP + Orthophosphate + Dihydrofolate (R02237, EC 6.3.2.12, 6.3.2.17). Catalysed by dihydrofolate synthase / folylpolyglutamate synthase: P7079_05620.
Step 12: Dihydrofolate <=> Tetrahydrofolate. Tetrahydrofolate + NAD+ <=> Dihydrofolate + NADH + H+ (R00936, EC 1.5.1.3). Catalysed by dihydrofolate reductase: P7079_05985. Alternatively: Tetrahydrofolate + NADP+ <=> Dihydrofolate + NADPH + H+ (R00939, EC 1.5.1.3). Catalysed by dihydrofolate reductase: P7079_05985.

Further reactions:
- GTP => (8S)-3',8-Cyclo-7,8-dihydroguanosine 5'-triphosphate. GTP + S-Adenosyl-L-methionine + Reduced acceptor <=> (8S)-3',8-Cyclo-7,8-dihydroguanosine 5'-triphosphate + 5'-Deoxyadenosine + L-Methionine + Acceptor (R09394, EC 4.1.99.22). Catalysed by GTP 3',8-cyclase: moaA (P7079_03800).
- (8S)-3',8-Cyclo-7,8-dihydroguanosine 5'-triphosphate => Precursor Z. (8S)-3',8-Cyclo-7,8-dihydroguanosine 5'-triphosphate + H2O <=> Precursor Z + Diphosphate (R11372, EC 4.6.1.17). Catalysed by cyclic pyranopterin monophosphate synthase: moaC (P7079_03825).
- Adenylated molybdopterin => Molybdoenzyme molybdenum cofactor. Adenylated molybdopterin + Molybdate <=> Molybdoenzyme molybdenum cofactor + AMP + H2O (R09735, EC 2.10.1.1). Catalysed by molybdopterin molybdotransferase: P7079_01195, P7079_03820.
- Dihydrofolate <=> Folate. Dihydrofolate + NAD+ <=> Folate + NADH + H+ (R02235, EC 1.5.1.3). Catalysed by dihydrofolate reductase: P7079_05985.
- Folate => Tetrahydrofolate. Tetrahydrofolate + 2 NAD+ <=> Folate + 2 NADH + 2 H+ (R00937, EC 1.5.1.3). Catalysed by dihydrofolate reductase: P7079_05985.
- Tetrahydrofolate <=> THF-L-glutamate. ATP + Tetrahydrofolate + L-Glutamate <=> ADP + Orthophosphate + THF-L-glutamate (R00942, EC 6.3.2.17). Catalysed by dihydrofolate synthase / folylpolyglutamate synthase: P7079_05620.
- Folate => Tetrahydrofolate. Tetrahydrofolate + 2 NADP+ <=> Folate + 2 NADPH + 2 H+ (R00940, EC 1.5.1.3). Catalysed by dihydrofolate reductase: P7079_05985.
- Dihydrofolate <=> Folate. Dihydrofolate + NADP+ <=> Folate + NADPH + H+ (R02236, EC 1.5.1.3). Catalysed by dihydrofolate reductase: P7079_05985.
- 7,8-Dihydrobiopterin => Tetrahydrobiopterin. Tetrahydrobiopterin + NADP+ <=> 7,8-Dihydrobiopterin + NADPH + H+ (R11765, EC 1.5.1.3). Catalysed by dihydrofolate reductase: P7079_05985.
- THF-polyglutamate <=> THF-polyglutamate. ATP + THF-polyglutamate(n) + L-Glutamate <=> ADP + Orthophosphate + THF-polyglutamate(n+1) (R04241, EC 6.3.2.17). Catalysed by dihydrofolate synthase / folylpolyglutamate synthase: P7079_05620.
